Pathway: Lipoic acid metabolism - Arachnia rubra
KEGG pathway arub00785
Organism: Arachnia rubra (Prokaryotes > Bacteria > Actinomycetota > Arachnia)
The steps and any description are KEGG's general ones. This genome's genes are matched to them by orthology.
Class: Metabolism > Metabolism of cofactors and vitamins

## Pyruvate oxidation, pyruvate => acetyl-CoA (module M00307, complete in this genome)
(1) Pyruvate + Thiamin diphosphate => 2-(alpha-Hydroxyethyl)thiamine diphosphate. Pyruvate + Thiamin diphosphate <=> 2-(alpha-Hydroxyethyl)thiamine diphosphate + CO2 (R00014, EC 1.2.4.1). Catalysed by pyruvate dehydrogenase E1 component: aceE (J5A65_08010).
(2) 2-(alpha-Hydroxyethyl)thiamine diphosphate + Enzyme N6-(lipoyl)lysine <=> [Dihydrolipoyllysine-residue acetyltransferase] S-acetyldihydrolipoyllysine + Thiamin diphosphate (R03270, EC 1.2.4.1). Catalysed by pyruvate dehydrogenase E1 component: aceE.
(3) [Dihydrolipoyllysine-residue acetyltransferase] S-acetyldihydrolipoyllysine => Acetyl-CoA + Enzyme N6-(dihydrolipoyl)lysine. Acetyl-CoA + Enzyme N6-(dihydrolipoyl)lysine <=> CoA + [Dihydrolipoyllysine-residue acetyltransferase] S-acetyldihydrolipoyllysine (R02569, EC 2.3.1.12). Catalysed by pyruvate dehydrogenase E2 component (dihydrolipoyllysine-residue acetyltransferase): sucB (J5A65_05385), J5A65_11720.
- Alternative to steps 1-3: Pyruvate => Acetyl-CoA. Pyruvate + CoA + NAD+ <=> Acetyl-CoA + CO2 + NADH + H+ (R00209, EC 1.2.1.104). Catalysed by pyruvate dehydrogenase E1 component: aceE; dihydrolipoyl dehydrogenase: J5A65_05390, lpdA (J5A65_07555), lpdA (J5A65_11715); pyruvate dehydrogenase E2 component (dihydrolipoyllysine-residue acetyltransferase): sucB, J5A65_11720.
(4) Enzyme N6-(dihydrolipoyl)lysine <=> Enzyme N6-(lipoyl)lysine. Enzyme N6-(dihydrolipoyl)lysine + NAD+ <=> Enzyme N6-(lipoyl)lysine + NADH + H+ (R07618, EC 1.8.1.4). Catalysed by dihydrolipoyl dehydrogenase: J5A65_05390, lpdA.

## Lipoic acid biosynthesis, plants and bacteria, octanoyl-ACP => dihydrolipoyl-E2/H (module M00881, complete in this genome)
(1) Octanoyl-[acp] => [Lipoyl-carrier protein E2]-N6-octanoyl-L-lysine. Octanoyl-[acp] + Lipoyl-carrier protein E2 <=> [Lipoyl-carrier protein E2]-N6-octanoyl-L-lysine + Acyl-carrier protein (R12427, EC 2.3.1.181). Catalysed by lipoyl(octanoyl) transferase: lipB (J5A65_09175).
(2) [Lipoyl-carrier protein E2]-N6-octanoyl-L-lysine => Enzyme N6-(dihydrolipoyl)lysine. [Lipoyl-carrier protein E2]-N6-octanoyl-L-lysine + [Fe-S] cluster scaffold protein carrying a [4Fe-4S]2+ cluster + 2 S-Adenosyl-L-methionine + 2 Reduced [2Fe-2S] ferredoxin + 8 H+ <=> Enzyme N6-(dihydrolipoyl)lysine + [Fe-S] cluster scaffold protein + 2 Hydrogen sulfide + 4 Fe2+ + 2 L-Methionine + 2 5'-Deoxyadenosine + 2 Oxidized [2Fe-2S] ferredoxin (R12423, EC 2.8.1.8). Catalysed by lipoyl synthase: J5A65_09180.
(3) From the substrate of step 1: Octanoyl-[acp] => [Glycine cleavage system H]-N6-octanoyl-L-lysine. Octanoyl-[acp] + Glycine cleavage system H <=> [Glycine cleavage system H]-N6-octanoyl-L-lysine + Acyl-carrier protein (R12428, EC 2.3.1.181). Catalysed by lipoyl(octanoyl) transferase: lipB.
(4) [Glycine cleavage system H]-N6-octanoyl-L-lysine => Dihydrolipoylprotein. [Glycine cleavage system H]-N6-octanoyl-L-lysine + [Fe-S] cluster scaffold protein carrying a [4Fe-4S]2+ cluster + 2 S-Adenosyl-L-methionine + 2 Reduced [2Fe-2S] ferredoxin + 8 H+ <=> Dihydrolipoylprotein + [Fe-S] cluster scaffold protein + 2 Hydrogen sulfide + 4 Fe2+ + 2 L-Methionine + 2 5'-Deoxyadenosine + 2 Oxidized [2Fe-2S] ferredoxin (R12424, EC 2.8.1.8). Catalysed by lipoyl synthase: J5A65_09180.

## Glycine cleavage system (module M00621, complete in this genome)
(1) Glycine + Lipoylprotein <=> [Protein]-S8-aminomethyldihydrolipoyllysine + CO2 (R03425, EC 1.4.4.2). Catalysed by glycine cleavage system P protein (glycine dehydrogenase): gcvP (J5A65_06180).
(2) [Protein]-S8-aminomethyldihydrolipoyllysine + Tetrahydrofolate <=> Dihydrolipoylprotein + 5,10-Methylenetetrahydrofolate + Ammonia (R04125, EC 2.1.2.10). Catalysed by glycine cleavage system T protein (aminomethyltransferase): gcvT (J5A65_06190).
(3) Dihydrolipoylprotein <=> Lipoylprotein. Dihydrolipoylprotein + NAD+ <=> Lipoylprotein + NADH + H+ (R03815, EC 1.8.1.4). Catalysed by dihydrolipoyl dehydrogenase: J5A65_05390, lpdA.
(4) From the substrate of step 2: Glycine + Tetrahydrofolate => Ammonia + 5,10-Methylenetetrahydrofolate. Glycine + Tetrahydrofolate + NAD+ <=> 5,10-Methylenetetrahydrofolate + Ammonia + CO2 + NADH + H+ (R01221, EC 1.4.1.27). Catalysed by glycine cleavage system P protein (glycine dehydrogenase): gcvP; dihydrolipoyl dehydrogenase: J5A65_05390, lpdA; glycine cleavage system T protein (aminomethyltransferase): gcvT; glycine cleavage system H protein: gcvH (J5A65_06185).

## Further reactions
- Links Enzyme N6-(dihydrolipoyl)lysine + 2-Methylpropanoyl-CoA and [Dihydrolipoyllysine-residue (2-methylpropanoyl)transferase] S-(2-methylpropanoyl)dihydrolipoyllysine. 2-Methylpropanoyl-CoA + Enzyme N6-(dihydrolipoyl)lysine <=> CoA + [Dihydrolipoyllysine-residue (2-methylpropanoyl)transferase] S-(2-methylpropanoyl)dihydrolipoyllysine (R02662, EC 2.3.1.168). Catalysed by 2-oxoisovalerate dehydrogenase E2 component (dihydrolipoyl transacylase): J5A65_02225.
- Links Enzyme N6-(dihydrolipoyl)lysine + (S)-2-Methylbutanoyl-CoA and [Dihydrolipoyllysine-residue (2-methylpropanoyl)transferase] S-(2-methylbutanoyl)dihydrolipoyllysine. (S)-2-Methylbutanoyl-CoA + Enzyme N6-(dihydrolipoyl)lysine <=> CoA + [Dihydrolipoyllysine-residue (2-methylpropanoyl)transferase] S-(2-methylbutanoyl)dihydrolipoyllysine (R03174, EC 2.3.1.168). Catalysed by 2-oxoisovalerate dehydrogenase E2 component (dihydrolipoyl transacylase): J5A65_02225.
- Links Enzyme N6-(dihydrolipoyl)lysine + 3-Methylbutanoyl-CoA and [Dihydrolipoyllysine-residue (2-methylpropanoyl)transferase] S-(3-methylbutanoyl)dihydrolipoyllysine. 3-Methylbutanoyl-CoA + Enzyme N6-(dihydrolipoyl)lysine <=> CoA + [Dihydrolipoyllysine-residue (2-methylpropanoyl)transferase] S-(3-methylbutanoyl)dihydrolipoyllysine (R04097, EC 2.3.1.168). Catalysed by 2-oxoisovalerate dehydrogenase E2 component (dihydrolipoyl transacylase): J5A65_02225.
- 2-Oxoglutarate + Thiamin diphosphate => 3-Carboxy-1-hydroxypropyl-ThPP. 2-Oxoglutarate + Thiamin diphosphate <=> 3-Carboxy-1-hydroxypropyl-ThPP + CO2 (R00621, EC 1.2.4.2). Catalysed by multifunctional 2-oxoglutarate metabolism enzyme: J5A65_08445.
- 3-Carboxy-1-hydroxypropyl-ThPP + Enzyme N6-(lipoyl)lysine <=> [Dihydrolipoyllysine-residue succinyltransferase] S-succinyldihydrolipoyllysine + Thiamin diphosphate (R03316, EC 1.2.4.2). Catalysed by multifunctional 2-oxoglutarate metabolism enzyme: J5A65_08445.
- Links Thiamin diphosphate + 3-Methyl-2-oxobutanoic acid and 2-Methyl-1-hydroxypropyl-ThPP. 3-Methyl-2-oxobutanoic acid + Thiamin diphosphate <=> 2-Methyl-1-hydroxypropyl-ThPP + CO2 (R07599, EC 1.2.4.4). Catalysed by 2-oxoisovalerate dehydrogenase E1 component subunit alpha: pdhA (J5A65_02215); 2-oxoisovalerate dehydrogenase E1 component subunit beta: J5A65_02220; 2-oxoisovalerate dehydrogenase E1 component: J5A65_11710.
- Links 2-Methyl-1-hydroxypropyl-ThPP + Enzyme N6-(lipoyl)lysine and Thiamin diphosphate + [Dihydrolipoyllysine-residue (2-methylpropanoyl)transferase] S-(2-methylpropanoyl)dihydrolipoyllysine. 2-Methyl-1-hydroxypropyl-ThPP + Enzyme N6-(lipoyl)lysine <=> [Dihydrolipoyllysine-residue (2-methylpropanoyl)transferase] S-(2-methylpropanoyl)dihydrolipoyllysine + Thiamin diphosphate (R07600, EC 1.2.4.4). Catalysed by 2-oxoisovalerate dehydrogenase E1 component subunit alpha: pdhA; 2-oxoisovalerate dehydrogenase E1 component subunit beta: J5A65_02220; 2-oxoisovalerate dehydrogenase E1 component: J5A65_11710.
- Links Thiamin diphosphate + 4-Methyl-2-oxopentanoate and 3-Methyl-1-hydroxybutyl-ThPP. 4-Methyl-2-oxopentanoate + Thiamin diphosphate <=> 3-Methyl-1-hydroxybutyl-ThPP + CO2 (R07601, EC 1.2.4.4). Catalysed by 2-oxoisovalerate dehydrogenase E1 component subunit alpha: pdhA; 2-oxoisovalerate dehydrogenase E1 component subunit beta: J5A65_02220; 2-oxoisovalerate dehydrogenase E1 component: J5A65_11710.
- Links 3-Methyl-1-hydroxybutyl-ThPP + Enzyme N6-(lipoyl)lysine and Thiamin diphosphate + [Dihydrolipoyllysine-residue (2-methylpropanoyl)transferase] S-(3-methylbutanoyl)dihydrolipoyllysine. 3-Methyl-1-hydroxybutyl-ThPP + Enzyme N6-(lipoyl)lysine <=> [Dihydrolipoyllysine-residue (2-methylpropanoyl)transferase] S-(3-methylbutanoyl)dihydrolipoyllysine + Thiamin diphosphate (R07602, EC 1.2.4.4). Catalysed by 2-oxoisovalerate dehydrogenase E1 component subunit alpha: pdhA; 2-oxoisovalerate dehydrogenase E1 component subunit beta: J5A65_02220; 2-oxoisovalerate dehydrogenase E1 component: J5A65_11710.
- Links Thiamin diphosphate + (S)-3-Methyl-2-oxopentanoic acid and 2-Methyl-1-hydroxybutyl-ThPP. (S)-3-Methyl-2-oxopentanoic acid + Thiamin diphosphate <=> 2-Methyl-1-hydroxybutyl-ThPP + CO2 (R07603, EC 1.2.4.4). Catalysed by 2-oxoisovalerate dehydrogenase E1 component subunit alpha: pdhA; 2-oxoisovalerate dehydrogenase E1 component subunit beta: J5A65_02220; 2-oxoisovalerate dehydrogenase E1 component: J5A65_11710.
- Links 2-Methyl-1-hydroxybutyl-ThPP + Enzyme N6-(lipoyl)lysine and Thiamin diphosphate + [Dihydrolipoyllysine-residue (2-methylpropanoyl)transferase] S-(2-methylbutanoyl)dihydrolipoyllysine. 2-Methyl-1-hydroxybutyl-ThPP + Enzyme N6-(lipoyl)lysine <=> [Dihydrolipoyllysine-residue (2-methylpropanoyl)transferase] S-(2-methylbutanoyl)dihydrolipoyllysine + Thiamin diphosphate (R07604, EC 1.2.4.4). Catalysed by 2-oxoisovalerate dehydrogenase E1 component subunit alpha: pdhA; 2-oxoisovalerate dehydrogenase E1 component subunit beta: J5A65_02220; 2-oxoisovalerate dehydrogenase E1 component: J5A65_11710.
- [Dihydrolipoyllysine-residue succinyltransferase] S-succinyldihydrolipoyllysine => Succinyl-CoA + Enzyme N6-(dihydrolipoyl)lysine. Succinyl-CoA + Enzyme N6-(dihydrolipoyl)lysine <=> CoA + [Dihydrolipoyllysine-residue succinyltransferase] S-succinyldihydrolipoyllysine (R02570, EC 2.3.1.61). Catalysed by multifunctional 2-oxoglutarate metabolism enzyme: J5A65_08445.
- (R)-Lipoate => Lipoyl-AMP. ATP + (R)-Lipoate <=> Diphosphate + Lipoyl-AMP (R07770, EC 6.3.1.20). Catalysed by lipoate---protein ligase: J5A65_11840.
- Octanoic acid => [Lipoyl-carrier protein E2]-N6-octanoyl-L-lysine. ATP + Octanoic acid + Lipoyl-carrier protein E2 <=> [Lipoyl-carrier protein E2]-N6-octanoyl-L-lysine + AMP + Diphosphate (R12429, EC 6.3.1.20). Catalysed by lipoate---protein ligase: J5A65_11840.
- (R)-Lipoate => Lipoylprotein. ATP + (R)-Lipoate + Glycine cleavage system H <=> Lipoylprotein + AMP + Diphosphate (R12433, EC 6.3.1.20). Catalysed by lipoate---protein ligase: J5A65_11840.
- Dihydrolipoate => Dihydrolipoyl-AMP. ATP + Dihydrolipoate <=> Dihydrolipoyl-AMP + Diphosphate (R12434). Catalysed by lipoate---protein ligase: J5A65_11840.
- (R)-Lipoate => Enzyme N6-(lipoyl)lysine. ATP + (R)-Lipoate + Lipoyl-carrier protein E2 <=> Enzyme N6-(lipoyl)lysine + AMP + Diphosphate (R12449, EC 6.3.1.20). Catalysed by lipoate---protein ligase: J5A65_11840.

## Modules complete in this genome
- Glycine cleavage system (M00621)
- Pyruvate oxidation, pyruvate => acetyl-CoA (M00307)
- Lipoic acid biosynthesis, plants and bacteria, octanoyl-ACP => dihydrolipoyl-E2/H (M00881)
